# Ubiquinone and other terpenoid-quinone biosynthesis - Aquitalea sp. USM4
KEGG pathway aqs00130
Organism: Aquitalea sp. USM4 (Prokaryotes > Bacteria > Betaproteobacteria > Aquitalea)
The steps and any description are KEGG's general ones. This genome's genes are matched to them by orthology.
Class: Metabolism > Metabolism of cofactors and vitamins

Ubiquinone (UQ), also called coenzyme Q, and plastoquinone (PQ) are electron carriers in oxidative phosphorylation and photosynthesis, respectively. The quinoid nucleus of ubiquinone is derived from the shikimate pathway; 4-hydroxybenzoate is directly formed from chorismate in bacteria, while it can be formed from either chorismate or tyrosine in yeast. The following biosynthesis of terpenoid moiety involves reactions of prenylation, decarboxylation, and three hydroxylations alternating with three methylations. The order of these reactions are somewhat different between bacteria and yeast. Phylloquinone (vitamin K1), menaquinone (vitamin K2), and tocopherol (vitamin E) are fat-soluble vitamins. Phylloquinone is a compound present in all photosynthetic plants serving as a cofactor for photosystem I-mediated electron transport. Menaquinone is an obligatory component of the electron-transfer pathway in bacteria.

[Ubiquinone biosynthesis, prokaryotes, chorismate (+ polyprenyl-PP) => ubiquinol (module M00117, complete in this genome)]
1) Chorismate <=> 4-Hydroxybenzoate. 4-Hydroxybenzoate + Pyruvate <=> Chorismate (R01302, EC 4.1.3.40). Catalysed by chorismate lyase: DKK66_11625; chorismate lyase / 3-hydroxybenzoate synthase: DKK66_12230.
2) 4-Hydroxybenzoate + all-trans-Polyprenyl diphosphate => 4-Hydroxy-3-polyprenylbenzoate. all-trans-Polyprenyl diphosphate + 4-Hydroxybenzoate <=> 4-Hydroxy-3-polyprenylbenzoate + Diphosphate (R05000, EC 2.5.1.39). Catalysed by 4-hydroxybenzoate polyprenyltransferase: DKK66_11620.
3) 4-Hydroxy-3-polyprenylbenzoate => 2-Polyprenylphenol. 2-Polyprenylphenol + CO2 <=> 4-Hydroxy-3-polyprenylbenzoate (R04985, EC 4.1.1.98). Catalysed by 4-hydroxy-3-polyprenylbenzoate decarboxylase: DKK66_05190; flavin prenyltransferase: DKK66_03560.
4) 2-Polyprenylphenol => 2-Polyprenyl-6-hydroxyphenol. 2-Polyprenylphenol + NADPH + H+ + Oxygen <=> 2-Polyprenyl-6-hydroxyphenol + NADP+ + H2O (R08768, EC 1.14.13.240). Catalysed by 2-polyprenylphenol 6-hydroxylase: DKK66_00535.
5) 2-Polyprenyl-6-hydroxyphenol => 2-Polyprenyl-6-methoxyphenol. 2-Polyprenyl-6-hydroxyphenol + S-Adenosyl-L-methionine <=> 2-Polyprenyl-6-methoxyphenol + S-Adenosyl-L-homocysteine (R08769, EC 2.1.1.222). Catalysed by 2-polyprenyl-6-hydroxyphenyl methylase / 3-demethylubiquinone-9 3-methyltransferase: DKK66_03155.
6) 2-Polyprenyl-6-methoxyphenol => 2-Methoxy-6-all-trans-polyprenyl-1,4-benzoquinol. 2-Polyprenyl-6-methoxyphenol + Oxygen <=> 2-Methoxy-6-all-trans-polyprenyl-1,4-benzoquinol + H2O (R12658, EC 1.14.13.-). Catalysed by 2-octaprenyl-6-methoxyphenol hydroxylase: DKK66_00540.
7) 2-Methoxy-6-all-trans-polyprenyl-1,4-benzoquinol => 5-Methoxy-2-methyl-3-(all-trans-polyprenyl)benzene-1,4-diol. S-Adenosyl-L-methionine + 2-Methoxy-6-all-trans-polyprenyl-1,4-benzoquinol <=> S-Adenosyl-L-homocysteine + 5-Methoxy-2-methyl-3-(all-trans-polyprenyl)benzene-1,4-diol (R09737, EC 2.1.1.201). Catalysed by demethylmenaquinone methyltransferase / 2-methoxy-6-polyprenyl-1,4-benzoquinol methylase: DKK66_03950.
8) 5-Methoxy-2-methyl-3-(all-trans-polyprenyl)benzene-1,4-diol => 3-Demethylubiquinol. 5-Methoxy-2-methyl-3-(all-trans-polyprenyl)benzene-1,4-diol + Reduced acceptor + Oxygen <=> 3-Demethylubiquinol + Acceptor + H2O (R12067, EC 1.14.99.60). Catalysed by 3-demethoxyubiquinol 3-hydroxylase: ubiF (DKK66_11405); 3-demethoxyubiquinol 3-hydroxylase: DKK66_03230.
9) 3-Demethylubiquinol => Ubiquinol. S-Adenosyl-L-methionine + 3-Demethylubiquinol <=> S-Adenosyl-L-homocysteine + Ubiquinol (R12657, EC 2.1.1.64). Catalysed by 2-polyprenyl-6-hydroxyphenyl methylase / 3-demethylubiquinone-9 3-methyltransferase: DKK66_03155.

[Ubiquinone biosynthesis, O2-independent, prokaryotes, chorismate (+ polyprenyl-PP) => ubiquinol (module M00989, complete in this genome)]
1) Chorismate <=> 4-Hydroxybenzoate. Reaction R01302 (DKK66_11625, DKK66_12230), as in step 1 of module M00117.
2) 4-Hydroxybenzoate + all-trans-Polyprenyl diphosphate => 4-Hydroxy-3-polyprenylbenzoate. Reaction R05000 (DKK66_11620), as in step 2 of module M00117.
3) 4-Hydroxy-3-polyprenylbenzoate => 2-Polyprenylphenol. Reaction R04985 (DKK66_05190, DKK66_03560), as in step 3 of module M00117.
4) 2-Polyprenylphenol => 2-Polyprenyl-6-hydroxyphenol. 2-Polyprenylphenol + Prephenate + Acceptor <=> 2-Polyprenyl-6-hydroxyphenol + Phenylpyruvate + CO2 + Reduced acceptor (R13439, EC 1.97.1.15). Catalysed by 2-(all-trans-polyprenyl)phenol 6-hydroxylase (prephenate) UbiU: DKK66_09890; 2-(all-trans-polyprenyl)phenol 6-hydroxylase (prephenate) UbiV: DKK66_09885.
5) 2-Polyprenyl-6-hydroxyphenol => 2-Polyprenyl-6-methoxyphenol. Reaction R08769 (DKK66_03155), as in step 5 of module M00117.
6) 2-Polyprenyl-6-methoxyphenol => 2-Methoxy-6-all-trans-polyprenyl-1,4-benzoquinol. 2-Polyprenyl-6-methoxyphenol + Prephenate + Acceptor <=> 2-Methoxy-6-all-trans-polyprenyl-1,4-benzoquinol + Phenylpyruvate + CO2 + Reduced acceptor (R13440, EC 1.97.1.15). Catalysed by 2-(all-trans-polyprenyl)phenol 6-hydroxylase (prephenate) UbiU: DKK66_09890; 2-(all-trans-polyprenyl)phenol 6-hydroxylase (prephenate) UbiV: DKK66_09885.
7) 2-Methoxy-6-all-trans-polyprenyl-1,4-benzoquinol => 5-Methoxy-2-methyl-3-(all-trans-polyprenyl)benzene-1,4-diol. Reaction R09737 (DKK66_03950), as in step 7 of module M00117.
8) 5-Methoxy-2-methyl-3-(all-trans-polyprenyl)benzene-1,4-diol => 3-Demethylubiquinol. 5-Methoxy-2-methyl-3-(all-trans-polyprenyl)benzene-1,4-diol + Prephenate + Acceptor <=> 3-Demethylubiquinol + Phenylpyruvate + CO2 + Reduced acceptor (R13441, EC 1.97.1.15). Catalysed by 2-(all-trans-polyprenyl)phenol 6-hydroxylase (prephenate) UbiU: DKK66_09890; 2-(all-trans-polyprenyl)phenol 6-hydroxylase (prephenate) UbiV: DKK66_09885.
9) 3-Demethylubiquinol => Ubiquinol. Reaction R12657 (DKK66_03155), as in step 9 of module M00117.

[Further reactions]
  1,4-Dihydroxy-2-naphthoate + all-trans-Polyprenyl diphosphate => Demethylmenaquinol. all-trans-Polyprenyl diphosphate + 1,4-Dihydroxy-2-naphthoate <=> Demethylmenaquinol + Diphosphate + CO2 (R10757, EC 2.5.1.74). Catalysed by 1,4-dihydroxy-2-naphthoate polyprenyltransferase: DKK66_05785.
  Demethylmenaquinol => Menaquinol. Demethylmenaquinol + S-Adenosyl-L-methionine <=> Menaquinol + S-Adenosyl-L-homocysteine (R09736, EC 2.1.1.163). Catalysed by demethylmenaquinone methyltransferase / 2-methoxy-6-polyprenyl-1,4-benzoquinol methylase: DKK66_03950.
  Phylloquinone => Phylloquinol. Phylloquinone + NADH + H+ <=> Phylloquinol + NAD+ (R03816, EC 1.6.5.2). Catalysed by NAD(P)H dehydrogenase (quinone): DKK66_09455, DKK66_11920.
  Links 2-Polyprenyl-3-methyl-6-methoxy-1,4-benzoquinone and 2-Polyprenyl-3-methyl-5-hydroxy-6-methoxy-1,4-benzoquinone. 2-Polyprenyl-3-methyl-6-methoxy-1,4-benzoquinone + Reduced acceptor + Oxygen <=> 2-Polyprenyl-3-methyl-5-hydroxy-6-methoxy-1,4-benzoquinone + Acceptor + H2O (R08775, EC 1.14.13.-). Catalysed by 3-demethoxyubiquinol 3-hydroxylase: ubiF; 3-demethoxyubiquinol 3-hydroxylase: DKK66_03230.
  Menaquinone => Menaquinol. Menaquinone + H+ + NADH <=> Menaquinol + NAD+ (R02964, EC 1.6.5.2). Catalysed by NAD(P)H dehydrogenase (quinone): DKK66_09455, DKK66_11920.
  3-(4-Hydroxyphenyl)pyruvate => Homogentisate. 3-(4-Hydroxyphenyl)pyruvate + Oxygen <=> Homogentisate + CO2 (R02521, EC 1.13.11.27). Catalysed by 4-hydroxyphenylpyruvate dioxygenase: hppD (DKK66_10315), DKK66_18625.
  2-Polyprenyl-6-methoxyphenol + Oxygen <=> 2-Polyprenyl-6-methoxy-1,4-benzoquinone + H2O (R08773, EC 1.14.13.-). Catalysed by 2-octaprenyl-6-methoxyphenol hydroxylase: DKK66_00540.
  2-Polyprenyl-6-methoxy-1,4-benzoquinone + S-Adenosyl-L-methionine <=> 2-Polyprenyl-3-methyl-6-methoxy-1,4-benzoquinone + S-Adenosyl-L-homocysteine (R08774). Catalysed by demethylmenaquinone methyltransferase / 2-methoxy-6-polyprenyl-1,4-benzoquinol methylase: DKK66_03950.

[Other genes on the map]
  DKK66_09880: Sterol-binding domain protein [K24843]

[Compounds on the reference map, across all species]
L-Tyrosine; 4-Hydroxybenzoate; p-Coumaroyl-CoA; Chorismate; Geranyl diphosphate; Geranylgeranyl diphosphate; Ubiquinol; trans-Cinnamate; Homogentisate; 4-Coumarate; Menaquinone; Isochorismate; 3-(4-Hydroxyphenyl)pyruvate; Phylloquinone; alpha-Tocopherol; gamma-Tocopherol; 2-Succinylbenzoate; 4-Hydroxybenzoyl-CoA; 2-Succinylbenzoyl-CoA; Phylloquinol; 1,4-Dihydroxy-2-naphthoate; (R)-3-(4-Hydroxyphenyl)lactate; 4-(beta-D-Glucosyloxy)benzoate; all-trans-Nonaprenyl diphosphate; Phytyl diphosphate; 2-Polyprenylphenol; (1R,6R)-6-Hydroxy-2-succinylcyclohexa-2,4-diene-1-carboxylate; Menaquinol; all-trans-Polyprenyl diphosphate; 4-Hydroxy-3-polyprenylbenzoate; Vitamin K1 epoxide; Spirodilactone; Geranylhydroquinone; 2-Phytyl-1,4-naphthoquinone; delta-Tocopherol; beta-Tocopherol; alpha-Tocotrienol; beta-Tocotrienol; gamma-Tocotrienol; delta-Tocotrienol; 1,4-Dihydroxy-2-naphthoyl-CoA; 2-Methyl-6-phytylquinol; 2,3-Dimethyl-5-phytylquinol; 2-Succinyl-5-enolpyruvyl-6-hydroxy-3-cyclohexene-1-carboxylate; Plastoquinol-9; Futalosine; Dehypoxanthine futalosine; Cyclic dehypoxanthine futalosine; 1,4-Dihydroxy-6-naphthoate; Shikonin; 2-Polyprenyl-6-hydroxyphenol; 2-Polyprenyl-6-methoxyphenol; 3,4-Dihydroxy-5-polyprenylbenzoate; 3-Methoxy-4-hydroxy-5-polyprenylbenzoate; 2-Methyl-6-solanyl-1,4-benzoquinol; Geranyl-hydroxybenzoate; 3''-Hydroxy-geranylhydroquinone; Deoxyshikonin; Dihydroechinofuran; Dihydroshikonofuran; Demethylmenaquinol; 2-Methoxy-6-all-trans-polyprenyl-1,4-benzoquinol; 5-Methoxy-2-methyl-3-(all-trans-polyprenyl)benzene-1,4-diol; 2,3-Epoxymenaquinone; 6-Geranylgeranyl-2-methylbenzene-1,4-diol; 6-Geranylgeranyl-2,3-dimethylbenzene-1,4-diol; 3-[(1-Carboxyvinyl)oxy]benzoate; 6-Amino-6-deoxyfutalosine; Demethylphylloquinol; 3-Demethylubiquinol; 2-Carboxy-1,4-naphthoquinone

[Modules complete in this genome]
  Ubiquinone biosynthesis, prokaryotes, chorismate (+ polyprenyl-PP) => ubiquinol (M00117)
  Ubiquinone biosynthesis, O2-independent, prokaryotes, chorismate (+ polyprenyl-PP) => ubiquinol (M00989)

[Related pathways]
  Oxidative phosphorylation; Phenylalanine, tyrosine and tryptophan biosynthesis; Terpenoid backbone biosynthesis
